# RNA processing > pre-RNA splicing > U2-type-intron-specific major spliceosome > U6-associated LSm accessory ribonucleoprotein complex > component LSm2

Organism: Physcomitrium patens
Source: MapMan bin assignment (MapMan store resource 542)

Genes assigned to this bin (1):
- pp3c2_19710v3.1

Identifier: 16.1.1.7.2
Parent bin: RNA processing > pre-RNA splicing > U2-type-intron-specific major spliceosome > U6-associated LSm accessory ribonucleoprotein complex
